A KEGG organism pathway
Organism: Equus przewalskii (Przewalski's horse) (Eukaryotes > Animals > Mammals > Perissodactyla)
Genes are placed on KEGG's reference pathway by orthology. The organism may not use every step.

## Reaction sequence 1
Step 1: Lactosylceramide => Globotriaosylceramide. UDP-D-galactose + Lactosylceramide <=> UDP + Globotriaosylceramide (R05960, EC 2.4.1.228). Catalysed by lactosylceramide 4-alpha-galactosyltransferase: A4GALT (103560176).
Step 2: Globotriaosylceramide => Globoside. UDP-N-acetyl-D-galactosamine + Globotriaosylceramide <=> UDP + Globoside (R05962, EC 2.4.1.79). Catalysed by galactosylgalactosylglucosylceramide beta-D-acetylgalactosaminyltransferase: B3GALNT1 (103556050).

## Further reactions
- Lactosylceramide => iGb3-Cer. UDP-D-galactose + Lactosylceramide <=> UDP + iGb3-Cer (R11320, EC 2.4.1.87). Catalysed by alpha-1,3-galactosyltransferase 2: A3GALT2 (103557792).
- iGb3-Cer => iGb4-Cer. UDP-N-acetyl-D-galactosamine + iGb3-Cer <=> UDP + iGb4-Cer (R11321, EC 2.4.1.79). Catalysed by galactosylgalactosylglucosylceramide beta-D-acetylgalactosaminyltransferase: B3GALNT1.
- iGb4-Cer => (Gal)2 (GalNAc)2 (Glc)1 (Cer)1. UDP-N-acetyl-D-galactosamine + iGb4-Cer <=> UDP + G02977 (R11322, EC 2.4.1.88). Catalysed by globoside alpha-N-acetylgalactosaminyltransferase: GBGT1 (103553672).
- Globotriaosylceramide => Lactosylceramide. H2O + Globotriaosylceramide <=> D-Galactose + Lactosylceramide (R05961, EC 3.2.1.22). Catalysed by alpha-galactosidase: GLA (103542795).
- Globoside => Globotriaosylceramide. H2O + Globoside <=> N-Acetyl-D-galactosamine + Globotriaosylceramide (R05963, EC 3.2.1.52). Catalysed by hexosaminidase: HEXA (103555469), HEXB (103541849).
- Globoside => Galactosylgloboside. UDP-D-galactose + Globoside <=> UDP + Galactosylgloboside (R05964, EC 2.4.1.-). Catalysed by beta-1,3-galactosyltransferase 5: B3GALT5 (103562951).
- (Gal)4 (GalNAc)1 (Glc)1 (GlcNAc)1 (Cer)1 => (Gal)4 (GalNAc)1 (Glc)1 (GlcNAc)1 (LFuc)1 (Cer)1. GDP-L-fucose + G00103 <=> GDP + G00104 (R05904, EC 2.4.1.152). Catalysed by 4-galactosyl-N-acetylglucosaminide 3-alpha-L-fucosyltransferase: FUT9 (103548330).
- Galactosylgloboside => Monosialylgalactosylgloboside. CMP-N-acetylneuraminate + Galactosylgloboside <=> CMP + Monosialylgalactosylgloboside (R05967, EC 2.4.3.2). Catalysed by beta-galactoside alpha-2,3-sialyltransferase (sialyltransferase 4A): ST3GAL1 (103555856); beta-galactoside alpha-2,3-sialyltransferase (sialyltransferase 4B): ST3GAL2 (103552404).
- Monosialylgalactosylgloboside => V3(NeuAc)2-Gb5Cer. Monosialylgalactosylgloboside + CMP-N-acetylneuraminate <=> V3(NeuAc)2-Gb5Cer + CMP (R13175, EC 2.4.3.8). Catalysed by alpha-N-acetylneuraminate alpha-2,8-sialyltransferase (sialyltransferase 8A): ST8SIA1 (103554941).
- Galactosylgloboside => Globo-H. GDP-L-fucose + Galactosylgloboside <=> GDP + Globo-H (R05968, EC 2.4.1.69). Catalysed by galactoside 2-L-fucosyltransferase 1/2: FUT1 (103553324), FUT2 (103553326), 103544534.
- Globoside => Forssman antigen. UDP-N-acetyl-D-galactosamine + Globoside <=> UDP + Forssman antigen (R05965, EC 2.4.1.88). Catalysed by globoside alpha-N-acetylgalactosaminyltransferase: GBGT1.
- Forssman antigen => Globoside. H2O + Forssman antigen <=> N-Acetyl-D-galactosamine + Globoside (R05966, EC 3.2.1.49). Catalysed by alpha-N-acetylgalactosaminidase: NAGA (103541990).
- Globoside => IV4-alpha-Gal-Gb4Cer. UDP-D-galactose + Globoside <=> UDP + IV4-alpha-Gal-Gb4Cer (R11376, EC 2.4.1.228). Catalysed by lactosylceramide 4-alpha-galactosyltransferase: A4GALT.
- IV4-alpha-Gal-Gb4Cer => NORint. UDP-N-acetyl-D-galactosamine + IV4-alpha-Gal-Gb4Cer <=> UDP + NORint (R11379, EC 2.4.1.79). Catalysed by galactosylgalactosylglucosylceramide beta-D-acetylgalactosaminyltransferase: B3GALNT1.
- NORint => NOR2 antigen. UDP-D-galactose + NORint <=> UDP + NOR2 antigen (R11377, EC 2.4.1.228). Catalysed by lactosylceramide 4-alpha-galactosyltransferase: A4GALT.

The pathway described above: Glycosphingolipid biosynthesis - globo and isoglobo series - Equus przewalskii (Przewalski's horse)
KEGG pathway epz00603
Class: Metabolism > Glycan biosynthesis and metabolism

## Modules complete in this genome
- Glycosphingolipid biosynthesis, globo-series, LacCer => Gb4Cer (M00068)
